O-Antigen repeat unit biosynthesis - Candidatus Nitrosopumilus sediminis
KEGG pathway nir00542
Organism: Candidatus Nitrosopumilus sediminis (Prokaryotes > Archaea > Nitrososphaerota > Nitrosopumilus)
Projected from a reference pathway through KEGG orthologs, so not all of it need apply to this organism.
Class: Metabolism > Glycan biosynthesis and metabolism

Genes:
NSED_01130: glycosyl transferase family protein [K02851; EC 2.7.8.33, 2.7.8.35]
